L-proline biosynthesis in Paraburkholderia acidiphila

Class: Amino-acid biosynthesis. Proteins placed by automatic annotation (unreviewed entries).

Sub-pathway: L-glutamate 5-semialdehyde from L-glutamate
Step 1 of 2: glutamate 5-kinase (EC 2.7.2.11). Genes: proB (FAZ97_12245, A0A7Z2G5J0)
  L-glutamate + ATP = L-glutamyl 5-phosphate + ADP [RHEA:14877]
Step 2 of 2: glutamate-5-semialdehyde dehydrogenase (EC 1.2.1.41). Genes: proA (FAZ97_01960, A0A7Z2G6D2)
  L-glutamate 5-semialdehyde + phosphate + NADP(+) = L-glutamyl 5-phosphate + NADPH + H(+) [RHEA:19541]

Sub-pathway: L-proline from L-glutamate 5-semialdehyde
Step 1 of 1: pyrroline-5-carboxylate reductase (EC 1.5.1.2). Genes: proC (FAZ97_02315, A0A7Z2G239)
  L-proline + NAD(+) = (S)-1-pyrroline-5-carboxylate + NADH + 2 H(+) [RHEA:14105]
  L-proline + NADP(+) = (S)-1-pyrroline-5-carboxylate + NADPH + 2 H(+) [RHEA:14109]
